A KEGG organism pathway
Organism: Burkholderia sp. YI23 (Prokaryotes > Bacteria > Betaproteobacteria > Burkholderia)
Genes are placed on KEGG's reference pathway by orthology. The organism may not use every step.

Reaction sequence 1:
1. D-Glucose 1-phosphate => dTDP-glucose. dTTP + D-Glucose 1-phosphate <=> Diphosphate + dTDP-glucose (R02328, EC 2.7.7.24). Catalysed by glucose-1-phosphate thymidylyltransferase: BYI23_A020870.
2. dTDP-glucose => dTDP-4-oxo-6-deoxy-D-glucose. dTDP-glucose <=> dTDP-4-oxo-6-deoxy-D-glucose + H2O (R06513, EC 4.2.1.46). Catalysed by dTDP-glucose 4,6-dehydratase: BYI23_A020880.
3. dTDP-4-oxo-6-deoxy-D-glucose <=> dTDP-4-dehydro-beta-L-rhamnose (R06514, EC 5.1.3.13). Catalysed by dTDP-4-dehydrorhamnose 3,5-epimerase: BYI23_A020860.
4. dTDP-4-dehydro-beta-L-rhamnose => dTDP-L-rhamnose. dTDP-L-rhamnose + NADP+ <=> dTDP-4-dehydro-beta-L-rhamnose + NADPH + H+ (R02777, EC 1.1.1.133). Catalysed by dTDP-4-dehydrorhamnose reductase: BYI23_A020850, BYI23_A016670.

Compounds on the reference map, across all species:
D-Glucose 1-phosphate; dTDP-4-dehydro-beta-L-rhamnose; dTDP-glucose; dTDP-6-deoxy-beta-L-talose; dTDP-L-rhamnose; dTDP-4-amino-4,6-dideoxy-D-glucose; dTDP-D-glucuronate; dTDP-3,4-dioxo-2,6-dideoxy-D-glucose; dTDP-D-fucose; dTDP-4-dimethylamino-4,6-dideoxy-5-C-methyl-D-allose; dTDP-4-oxo-5-C-methyl-L-rhamnose; dTDP-4-amino-4,6-dideoxy-5-C-methyl-D-allose; dTDP-4-oxo-6-deoxy-D-glucose; dTDP-3-oxo-6-deoxy-D-glucose; dTDP-3-oxo-4,6-dideoxy-D-glucose; dTDP-3-amino-3,4,6-trideoxy-D-glucose; dTDP-D-desosamine; dTDP-6-deoxy-D-allose; dTDP-3-methyl-4-oxo-2,6-dideoxy-L-allose; dTDP-L-mycarose; Maltol; dTDP-L-megosamine; dTDP-L-olivose; dTDP-L-oleandrose; dTDP-4-oxo-2,6-dideoxy-D-glucose; dTDP-3-amino-3,6-dideoxy-D-glucose; dTDP-4-oxo-6-deoxy-D-allose; dTDP-4-oxo-2,6-dideoxy-L-mannose; dTDP-4-oxo-2,6-dideoxy-D-allose; dTDP-D-mycaminose; dTDP-3-amino-2,3,6-trideoxy-4-keto-D-glucose; dTDP-5-dimethyl-L-lyxose; dTDP-3-oxo-2,6-dideoxy-D-glucose; dTDP-2,6-dideoxy-D-kanosamine; dTDP-D-angolosamine; dTDP-4-oxo-2,3,6-trideoxy-D-glucose; dTDP-4-amino-2,3,4,6-tetradeoxy-D-glucose; dTDP-D-forosamine; dTDP-3-methyl-4-oxo-2,6-dideoxy-D-glucose; dTDP-3-amino-3,6-dideoxy-alpha-D-galactopyranose; dTDP-3-dimethylamino-3,6-dideoxy-alpha-D-galactopyranose; dTDP-3-dehydro-6-deoxy-alpha-D-galactopyranose; dTDP-3-acetamido-3,6-dideoxy-alpha-D-galactopyranose; dTDP-alpha-D-fucofuranose; dTDP-3-O-methyl-4-oxo-2,6-dideoxy-L-mannose; dTDP-3-N,N-dimethylamino-2,3,6-trideoxy-4-keto-D-glucose; dTDP-3-N,N-dimethylamino-4-oxo-2,3,6-trideoxy-L-allose; dTDP-4-hydroxyamino-4,6-dideoxy-alpha-D-glucose; dTDP-4-deoxy-4-thio-alpha-D-digitoxose; dTDP-3-O-methyl-beta-L-rhamnose; dTDP-4-oxo-alpha-D-xylose; dTDP-4-oxo-2-deoxy-alpha-D-pentos-2-ene; dTDP-4-oxo-2-deoxy-beta-L-xylose; dTDP-4-amino-2,4-dideoxy-beta-L-xylose; dTDP-4-methylamino-2,4-dideoxy-beta-L-xylose; dTDP-4-ethylamino-3-O-methyl-2,4-dideoxy-L-threo-pentopyranose; dTDP-3-methyl-4-oxo-alpha-D-ribopyranose; dTDP-madurosamine

Name of this pathway: Polyketide sugar unit biosynthesis - Burkholderia sp. YI23
KEGG pathway byi00523
Class: Metabolism > Metabolism of terpenoids and polyketides

Modules complete in this genome:
dTDP-L-Rha biosynthesis, Glc-1P => dTDP-L-Rha (M00793)

Related pathways:
Novobiocin biosynthesis; Amino sugar and nucleotide sugar metabolism; Streptomycin biosynthesis
